MapMan bin: Photosynthesis > photophosphorylation > chlororespiration > NADH dehydrogenase-like (NDH) complex > subcomplex A
Species: Aquilegia oxysepala
Database: MapMan bin assignment (PLAZA 5.0)
Identifier: 1.1.8.1.2
Parent bin: Photosynthesis > photophosphorylation > chlororespiration > NADH dehydrogenase-like (NDH) complex
Child terms with annotated genes: Photosynthesis > photophosphorylation > chlororespiration > NADH dehydrogenase-like (NDH) complex > subcomplex A > component NdhI (1); Photosynthesis > photophosphorylation > chlororespiration > NADH dehydrogenase-like (NDH) complex > subcomplex A > component NdhL (1); Photosynthesis > photophosphorylation > chlororespiration > NADH dehydrogenase-like (NDH) complex > subcomplex A > component NdhM (1); Photosynthesis > photophosphorylation > chlororespiration > NADH dehydrogenase-like (NDH) complex > subcomplex A > component NdhN (1); Photosynthesis > photophosphorylation > chlororespiration > NADH dehydrogenase-like (NDH) complex > subcomplex A > component NdhO (1)

Photosynthesis > photophosphorylation > chlororespiration > NADH dehydrogenase-like (NDH) complex > subcomplex A > component NdhI (1):
Aqoxy4G02725

Photosynthesis > photophosphorylation > chlororespiration > NADH dehydrogenase-like (NDH) complex > subcomplex A > component NdhL (1):
Aqoxy3G00052

Photosynthesis > photophosphorylation > chlororespiration > NADH dehydrogenase-like (NDH) complex > subcomplex A > component NdhM (1):
Aqoxy6G00304

Photosynthesis > photophosphorylation > chlororespiration > NADH dehydrogenase-like (NDH) complex > subcomplex A > component NdhN (1):
Aqoxy5G01440

Photosynthesis > photophosphorylation > chlororespiration > NADH dehydrogenase-like (NDH) complex > subcomplex A > component NdhO (1):
Aqoxy5G02234
